Organism: Pisum sativum
Source: MapMan bin assignment (PLAZA 5.0)

Genes assigned to this bin (1):
- Psat2g149120

MapMan bin: RNA processing > pre-mRNA splicing > spliceosome assembly and disassembly > RNA helicase activities > RNA helicase (Brr2)
Identifier: 16.2.7.1.4
Parent bin: RNA processing > pre-mRNA splicing > spliceosome assembly and disassembly > RNA helicase activities
